MapMan bin: Coenzyme metabolism > iron-sulfur cluster assembly machinery > cytosolic CIA system > transfer phase > assembly factor (CIA1)
Species: Spirodela polyrhiza
Database: MapMan bin assignment (PLAZA 5.0)
Identifier: 7.11.3.2.1
Parent bin: Coenzyme metabolism > iron-sulfur cluster assembly machinery > cytosolic CIA system > transfer phase

Genes assigned to this bin (1):
- Spipo7G0035400
